IMP biosynthesis via de novo pathway in Burkholderia seminalis

Class: Purine metabolism. Proteins placed by automatic annotation (unreviewed entries).

Sub-pathway: N(2)-formyl-N(1)-(5-phospho-D-ribosyl)glycinamide from N(1)-(5-phospho-D-ribosyl)glycinamide (formate route)
Step 1 of 1: phosphoribosylglycinamide formyltransferase 2 (EC 6.3.1.21). Genes: purT (DT99_012350, A0A8A8CZL1)
  N(1)-(5-phospho-beta-D-ribosyl)glycinamide + formate + ATP = N(2)-formyl-N(1)-(5-phospho-beta-D-ribosyl)glycinamide + ADP + phosphate + H(+) [RHEA:24829]

Sub-pathway: 5-amino-1-(5-phospho-D-ribosyl)imidazole from N(2)-formyl-N(1)-(5-phospho-D-ribosyl)glycinamide
Step 1 of 2: phosphoribosylformylglycinamidine synthase (EC 6.3.5.3). Genes: purL (DT99_010165, A0A8A8CQ91)
  N(2)-formyl-N(1)-(5-phospho-beta-D-ribosyl)glycinamide + L-glutamine + ATP + H2O = 2-formamido-N(1)-(5-O-phospho-beta-D-ribosyl)acetamidine + L-glutamate + ADP + phosphate + H(+) [RHEA:17129]
